A KEGG organism pathway
Organism: Scheffersomyces stipitis (Eukaryotes > Fungi > Ascomycetes > Pichiomycetes)
Projected from a reference pathway through KEGG orthologs, so not all of it need apply to this organism.

Reaction sequence 1:
(1) Pyruvate + Thiamin diphosphate => 2-(alpha-Hydroxyethyl)thiamine diphosphate. Pyruvate + Thiamin diphosphate <=> 2-(alpha-Hydroxyethyl)thiamine diphosphate + CO2 (R00014, EC 1.2.4.1). Catalysed by pyruvate dehydrogenase E1 component subunit alpha: PDA1 (PICST_80322); pyruvate dehydrogenase E1 component subunit beta: PDB1 (PICST_68238).
(2) 2-(alpha-Hydroxyethyl)thiamine diphosphate + Enzyme N6-(lipoyl)lysine <=> [Dihydrolipoyllysine-residue acetyltransferase] S-acetyldihydrolipoyllysine + Thiamin diphosphate (R03270, EC 1.2.4.1). Catalysed by pyruvate dehydrogenase E1 component subunit alpha: PDA1; pyruvate dehydrogenase E1 component subunit beta: PDB1.
(3) [Dihydrolipoyllysine-residue acetyltransferase] S-acetyldihydrolipoyllysine <=> Acetyl-CoA + Enzyme N6-(dihydrolipoyl)lysine. Acetyl-CoA + Enzyme N6-(dihydrolipoyl)lysine <=> CoA + [Dihydrolipoyllysine-residue acetyltransferase] S-acetyldihydrolipoyllysine (R02569, EC 2.3.1.12). Catalysed by pyruvate dehydrogenase E2 component (dihydrolipoyllysine-residue acetyltransferase): LAT1 (PICST_82614).
  Alternative to steps 1-3: Pyruvate => Acetyl-CoA. Pyruvate + CoA + NAD+ <=> Acetyl-CoA + CO2 + NADH + H+ (R00209, EC 1.2.1.104). Catalysed by pyruvate dehydrogenase E1 component subunit alpha: PDA1; pyruvate dehydrogenase E1 component subunit beta: PDB1; dihydrolipoyl dehydrogenase: LPD1 (PICST_36951); pyruvate dehydrogenase E2 component (dihydrolipoyllysine-residue acetyltransferase): LAT1.
(4) Enzyme N6-(dihydrolipoyl)lysine <=> Enzyme N6-(lipoyl)lysine. Enzyme N6-(dihydrolipoyl)lysine + NAD+ <=> Enzyme N6-(lipoyl)lysine + NADH + H+ (R07618, EC 1.8.1.4). Catalysed by dihydrolipoyl dehydrogenase: LPD1.

Further reactions:
  Oxaloacetate <=> (S)-Malate. (S)-Malate + NAD+ <=> Oxaloacetate + NADH + H+ (R00342, EC 1.1.1.37). Catalysed by malate dehydrogenase: MDHM (PICST_40132), MDH1 (PICST_66451), MDH2 (PICST_78343).
  Phosphoenolpyruvate => Pyruvate. ATP + Pyruvate <=> ADP + Phosphoenolpyruvate (R00200, EC 2.7.1.40). Catalysed by pyruvate kinase: PYK1 (PICST_83166).
  Acetyl-CoA => Acetate. Acetyl-CoA + H2O <=> CoA + Acetate (R00227, EC 3.1.2.1). Catalysed by acetyl-CoA hydrolase: ACH1 (PICST_78208).
  Acetate <=> Acetyl adenylate. ATP + Acetate <=> Diphosphate + Acetyl adenylate (R00316, EC 6.2.1.1). Catalysed by acetyl-CoA synthetase: ACS2 (PICST_79135), ACS1 (PICST_89873).
  Acetyl adenylate <=> Acetyl-CoA. Acetyl adenylate + CoA <=> AMP + Acetyl-CoA (R00236, EC 6.2.1.1). Catalysed by acetyl-CoA synthetase: ACS2, ACS1.
  Acetyl-CoA => Acetoacetyl-CoA. 2 Acetyl-CoA <=> CoA + Acetoacetyl-CoA (R00238, EC 2.3.1.9). Catalysed by acetyl-CoA C-acetyltransferase: ERG10 (PICST_31707), THIA (PICST_67034).
  Acetyl-CoA => (R)-2-Hydroxybutane-1,2,4-tricarboxylate. Acetyl-CoA + H2O + 2-Oxoglutarate <=> (R)-2-Hydroxybutane-1,2,4-tricarboxylate + CoA (R00271, EC 2.3.3.14). Catalysed by homocitrate synthase: LYS21 (PICST_28701), LYS22 (PICST_89386).
  Acetyl-CoA => (S)-Malate. (S)-Malate + CoA <=> Acetyl-CoA + H2O + Glyoxylate (R00472, EC 2.3.3.9). Catalysed by malate synthase: MLS1.1 (PICST_53620), MLS1.2 (PICST_90814).
  (S)-Malate <=> Pyruvate. (S)-Malate + NAD+ <=> Pyruvate + CO2 + NADH + H+ (R00214, EC 1.1.1.38). Catalysed by malate dehydrogenase (oxaloacetate-decarboxylating): MAE1 (PICST_89732).
  Pyruvate => Oxaloacetate. ATP + Pyruvate + HCO3- <=> ADP + Orthophosphate + Oxaloacetate (R00344, EC 6.4.1.1). Catalysed by pyruvate carboxylase: PYC1 (PICST_90975).
  Acetyl-CoA => Malonyl-CoA. ATP + Acetyl-CoA + HCO3- <=> ADP + Orthophosphate + Malonyl-CoA (R00742, EC 6.4.1.2). Catalysed by acetyl-CoA carboxylase / biotin carboxylase 1: ACC1 (PICST_81158).
  Acetyl-CoA => alpha-Isopropylmalate. alpha-Isopropylmalate + CoA <=> Acetyl-CoA + 3-Methyl-2-oxobutanoic acid + H2O (R01213, EC 2.3.3.13). Catalysed by 2-isopropylmalate synthase: LEU4 (PICST_68770), LEU6 (PICST_89189).
  (R)-Lactate => Pyruvate. (R)-Lactate + 2 Ferricytochrome c <=> Pyruvate + 2 Ferrocytochrome c + 2 H+ (R00197, EC 1.1.2.4). Catalysed by D-lactate dehydrogenase (cytochrome): DLD3 (PICST_31583), DLD4 (PICST_52647), DLD1 (PICST_86747).
  Pyruvate => (R)-Lactate. Pyruvate + (R)-2-Hydroxyglutarate <=> (R)-Lactate + 2-Oxoglutarate (R11593, EC 1.1.99.40). Catalysed by (R)-2-hydroxyglutarate---pyruvate transhydrogenase: DLD2 (PICST_89565).
  Oxaloacetate <=> Phosphoenolpyruvate. ATP + Oxaloacetate <=> ADP + Phosphoenolpyruvate + CO2 (R00341, EC 4.1.1.49). Catalysed by phosphoenolpyruvate carboxykinase (ATP): PCK1 (PICST_71471).
  Phosphoenolpyruvate => Pyruvate. Nucleoside triphosphate + Pyruvate <=> NDP + Phosphoenolpyruvate (R02320, EC 2.7.1.40). Catalysed by pyruvate kinase: PYK1.
  (S)-Malate <=> Fumarate. (S)-Malate <=> Fumarate + H2O (R01082, EC 4.2.1.2). Catalysed by fumarate hydratase, class II: FUM2 (PICST_74587), FUM1 (PICST_85745).
  (S)-Lactate => Pyruvate. (S)-Lactate + 2 Ferricytochrome c <=> Pyruvate + 2 Ferrocytochrome c + 2 H+ (R00196, EC 1.1.2.3). Catalysed by L-lactate dehydrogenase (cytochrome): CYB3 (PICST_53263), CYB2 (PICST_80729).
  Ethanol <=> Acetaldehyde. Ethanol + NADP+ <=> Acetaldehyde + NADPH + H+ (R00746, EC 1.1.1.2). Catalysed by alcohol dehydrogenase (NADP+): ADH4 (PICST_29079), ADH5 (PICST_31312), ADH6 (PICST_34588), ADH7 (PICST_45137), ADH3 (PICST_88760).
  Acetaldehyde <=> Acetate. Acetaldehyde + NAD+ + H2O <=> Acetate + NADH + H+ (R00710, EC 1.2.1.3). Catalysed by aldehyde dehydrogenase (NAD+): ALD7 (PICST_28221), ALD5 (PICST_29563), ALD2 (PICST_63844).
  Ethanol <=> Acetaldehyde. Ethanol + NAD+ <=> Acetaldehyde + NADH + H+ (R00754, EC 1.1.1.1). Catalysed by S-(hydroxymethyl)glutathione dehydrogenase / alcohol dehydrogenase: FDH1 (PICST_29252); alcohol dehydrogenase, propanol-preferring: ADH2 (PICST_27980), SAD1 (PICST_59150), SAD2 (PICST_67803), ADH1 (PICST_68558).
  (R)-S-Lactoylglutathione => (R)-Lactate. (R)-S-Lactoylglutathione + H2O <=> Glutathione + (R)-Lactate (R01736, EC 3.1.2.6). Catalysed by hydroxyacylglutathione hydrolase: GLO2 (PICST_31656).
  Methylglyoxal <=> (S)-Lactaldehyde. (S)-Lactaldehyde + NADP+ <=> Methylglyoxal + NADPH + H+ (R02260, EC 1.1.1.283). Catalysed by NADPH-dependent methylglyoxal reductase: GRP3.1 (PICST_32463), GRP3.3 (PICST_58065), GRE2 (PICST_72153).
  Methylglyoxal => (R)-Lactate. (R)-Lactate <=> Methylglyoxal + H2O (R09796, EC 4.2.1.130). Catalysed by D-lactate dehydratase: PICST_59509.
  (R)-S-Lactoylglutathione <=> Methylglyoxal. (R)-S-Lactoylglutathione <=> Glutathione + Methylglyoxal (R02530, EC 4.4.1.5). Catalysed by lactoylglutathione lyase: GLO1 (PICST_64811).

Name of this pathway: Pyruvate metabolism - Scheffersomyces stipitis
KEGG pathway pic00620
Class: Metabolism > Carbohydrate metabolism

Modules complete in this genome:
  Pyruvate oxidation, pyruvate => acetyl-CoA (M00307)
